Pathway: Purine metabolism - Chloroflexus aurantiacus
KEGG pathway cau00230
Organism: Chloroflexus aurantiacus (Prokaryotes > Bacteria > Chloroflexota > Chloroflexus)
Projected from a reference pathway through KEGG orthologs, so not all of it need apply to this organism.
Class: Metabolism > Nucleotide metabolism

[De novo purine biosynthesis, PRPP + glutamine => IMP (module M00048, complete in this genome)]
1) 5-Phospho-alpha-D-ribose 1-diphosphate + L-Glutamine => 5-Phosphoribosylamine. 5-Phosphoribosylamine + Diphosphate + L-Glutamate <=> L-Glutamine + 5-Phospho-alpha-D-ribose 1-diphosphate + H2O (R01072, EC 2.4.2.14). Catalysed by amidophosphoribosyltransferase: Caur_1601.
2) 5-Phosphoribosylamine => 5'-Phosphoribosylglycinamide. ATP + 5-Phosphoribosylamine + Glycine <=> ADP + Orthophosphate + 5'-Phosphoribosylglycinamide (R04144, EC 6.3.4.13). Catalysed by phosphoribosylamine---glycine ligase: Caur_0629, Caur_3282.
3) 5'-Phosphoribosylglycinamide => 5'-Phosphoribosyl-N-formylglycinamide. 10-Formyltetrahydrofolate + 5'-Phosphoribosylglycinamide <=> Tetrahydrofolate + 5'-Phosphoribosyl-N-formylglycinamide (R04325, EC 2.1.2.2). Catalysed by phosphoribosylglycinamide formyltransferase 1: Caur_0630.
4) 5'-Phosphoribosyl-N-formylglycinamide => 2-(Formamido)-N1-(5'-phosphoribosyl)acetamidine. ATP + 5'-Phosphoribosyl-N-formylglycinamide + L-Glutamine + H2O <=> ADP + Orthophosphate + 2-(Formamido)-N1-(5'-phosphoribosyl)acetamidine + L-Glutamate (R04463, EC 6.3.5.3). Catalysed by phosphoribosylformylglycinamidine synthase subunit PurQ / glutaminase: Caur_0744; phosphoribosylformylglycinamidine synthase subunit PurSL: Caur_3365.
5) 2-(Formamido)-N1-(5'-phosphoribosyl)acetamidine => Aminoimidazole ribotide. ATP + 2-(Formamido)-N1-(5'-phosphoribosyl)acetamidine <=> ADP + Orthophosphate + Aminoimidazole ribotide (R04208, EC 6.3.3.1). Catalysed by phosphoribosylformylglycinamidine cyclo-ligase: Caur_1262.
6) Aminoimidazole ribotide => 5-Carboxyamino-1-(5-phospho-D-ribosyl)imidazole. ATP + Aminoimidazole ribotide + HCO3- <=> ADP + Orthophosphate + 5-Carboxyamino-1-(5-phospho-D-ribosyl)imidazole (R07404, EC 6.3.4.18). Catalysed by 5-(carboxyamino)imidazole ribonucleotide synthase: Caur_2314.
7) 5-Carboxyamino-1-(5-phospho-D-ribosyl)imidazole <=> 1-(5-Phospho-D-ribosyl)-5-amino-4-imidazolecarboxylate (R07405, EC 5.4.99.18). Catalysed by 5-(carboxyamino)imidazole ribonucleotide mutase: Caur_2313.
8) 1-(5-Phospho-D-ribosyl)-5-amino-4-imidazolecarboxylate <=> 1-(5'-Phosphoribosyl)-5-amino-4-(N-succinocarboxamide)-imidazole. ATP + 1-(5-Phospho-D-ribosyl)-5-amino-4-imidazolecarboxylate + L-Aspartate <=> ADP + Orthophosphate + 1-(5'-Phosphoribosyl)-5-amino-4-(N-succinocarboxamide)-imidazole (R04591, EC 6.3.2.6). Catalysed by phosphoribosylaminoimidazole-succinocarboxamide synthase: Caur_1261.
9) 1-(5'-Phosphoribosyl)-5-amino-4-(N-succinocarboxamide)-imidazole <=> 1-(5'-Phosphoribosyl)-5-amino-4-imidazolecarboxamide. 1-(5'-Phosphoribosyl)-5-amino-4-(N-succinocarboxamide)-imidazole <=> Fumarate + 1-(5'-Phosphoribosyl)-5-amino-4-imidazolecarboxamide (R04559, EC 4.3.2.2). Catalysed by adenylosuccinate lyase: Caur_1166.
10) 1-(5'-Phosphoribosyl)-5-amino-4-imidazolecarboxamide => 1-(5'-Phosphoribosyl)-5-formamido-4-imidazolecarboxamide. 10-Formyltetrahydrofolate + 1-(5'-Phosphoribosyl)-5-amino-4-imidazolecarboxamide <=> Tetrahydrofolate + 1-(5'-Phosphoribosyl)-5-formamido-4-imidazolecarboxamide (R04560, EC 2.1.2.3). Catalysed by phosphoribosylaminoimidazolecarboxamide formyltransferase / IMP cyclohydrolase: Caur_2058.
11) 1-(5'-Phosphoribosyl)-5-formamido-4-imidazolecarboxamide <=> IMP. IMP + H2O <=> 1-(5'-Phosphoribosyl)-5-formamido-4-imidazolecarboxamide (R01127, EC 3.5.4.10). Catalysed by phosphoribosylaminoimidazolecarboxamide formyltransferase / IMP cyclohydrolase: Caur_2058.

[Guanine ribonucleotide biosynthesis, IMP => GDP,GTP (module M00050, complete in this genome)]
1) IMP => Xanthosine 5'-phosphate. IMP + NAD+ + H2O <=> Xanthosine 5'-phosphate + NADH + H+ (R01130, EC 1.1.1.205). Catalysed by IMP dehydrogenase: Caur_0616.
2) Xanthosine 5'-phosphate => GMP. ATP + Xanthosine 5'-phosphate + Ammonia <=> AMP + Diphosphate + GMP (R01230, EC 6.3.5.2). Catalysed by GMP synthase (glutamine-hydrolysing): Caur_0973. Alternatively: ATP + Xanthosine 5'-phosphate + L-Glutamine + H2O <=> AMP + Diphosphate + GMP + L-Glutamate (R01231, EC 6.3.5.2). Catalysed by GMP synthase (glutamine-hydrolysing): Caur_0973.
3) GMP <=> GDP. ATP + GMP <=> ADP + GDP (R00332, EC 2.7.4.8). Catalysed by guanylate kinase: Caur_1555.
4) GDP <=> GTP. ATP + GDP <=> ADP + GTP (R00330, EC 2.7.4.6). Catalysed by nucleoside-diphosphate kinase: Caur_0697.

[Adenine ribonucleotide biosynthesis, IMP => ADP,ATP (module M00049, complete in this genome)]
1) IMP => N6-(1,2-Dicarboxyethyl)-AMP. GTP + IMP + L-Aspartate <=> GDP + Orthophosphate + N6-(1,2-Dicarboxyethyl)-AMP (R01135, EC 6.3.4.4). Catalysed by adenylosuccinate synthase: Caur_1941.
2) N6-(1,2-Dicarboxyethyl)-AMP => AMP. N6-(1,2-Dicarboxyethyl)-AMP <=> Fumarate + AMP (R01083, EC 4.3.2.2). Catalysed by adenylosuccinate lyase: Caur_1166.
3) AMP <=> ADP. ATP + AMP <=> 2 ADP (R00127, EC 2.7.4.3). Catalysed by adenylate kinase: Caur_2390, Caur_2957.
4) ADP <=> ATP. ATP + NDP <=> ADP + Nucleoside triphosphate (R00331, EC 2.7.4.6). Catalysed by nucleoside-diphosphate kinase: Caur_0697.

[Deoxyribonucleotide biosynthesis, ADP/GDP/CDP/UDP => dATP/dGTP/dCTP/dUTP (module M00053, complete in this genome)]
1) ADP => dADP. dADP + Thioredoxin disulfide + H2O <=> Thioredoxin + ADP (R02017, EC 1.17.4.1). Catalysed by ribonucleoside-diphosphate reductase alpha chain: Caur_1750; ribonucleoside-diphosphate reductase beta chain: Caur_3331.
2) dADP <=> dATP. ATP + dADP <=> ADP + dATP (R01137, EC 2.7.4.6). Catalysed by nucleoside-diphosphate kinase: Caur_0697.
3) New starting compound: GDP => dGDP. dGDP + Thioredoxin disulfide + H2O <=> GDP + Thioredoxin (R02019, EC 1.17.4.1). Catalysed by ribonucleoside-diphosphate reductase alpha chain: Caur_1750; ribonucleoside-diphosphate reductase beta chain: Caur_3331.
4) dGDP <=> dGTP. ATP + dGDP <=> ADP + dGTP (R01857, EC 2.7.4.6). Catalysed by nucleoside-diphosphate kinase: Caur_0697.
5) New starting compound: CDP => dCDP. dCDP + Thioredoxin disulfide + H2O <=> Thioredoxin + CDP (R02024, EC 1.17.4.1). Catalysed by ribonucleoside-diphosphate reductase alpha chain: Caur_1750; ribonucleoside-diphosphate reductase beta chain: Caur_3331.
6) dCDP => dCTP. ATP + dCDP <=> ADP + dCTP (R02326, EC 2.7.4.6). Catalysed by nucleoside-diphosphate kinase: Caur_0697.
7) New starting compound: UDP => dUDP. dUDP + Thioredoxin disulfide + H2O <=> Thioredoxin + UDP (R02018, EC 1.17.4.1). Catalysed by ribonucleoside-diphosphate reductase alpha chain: Caur_1750; ribonucleoside-diphosphate reductase beta chain: Caur_3331.
8) dUDP => dUTP. ATP + dUDP <=> ADP + dUTP (R02331, EC 2.7.4.6). Catalysed by nucleoside-diphosphate kinase: Caur_0697.

[Adenine ribonucleotide degradation, AMP => Urate (module M00958, partly present)]
1) AMP => IMP. Reaction R00181. No gene is listed for this step.
2) IMP => Inosine. IMP + H2O <=> Inosine + Orthophosphate (R01126, EC 3.1.3.5). Catalysed by 5'/3'-nucleotidase: Caur_2681, Caur_3807; 5'-nucleotidase / UDP-sugar diphosphatase: Caur_3261.
3) From the substrate of step 1: AMP => Adenosine. AMP + H2O <=> Adenosine + Orthophosphate (R00183, EC 3.1.3.5). Catalysed by 5'/3'-nucleotidase: Caur_2681, Caur_3807; 5'-nucleotidase / UDP-sugar diphosphatase: Caur_3261.
4) Adenosine => Inosine. Adenosine + H2O <=> Inosine + Ammonia (R01560, EC 3.5.4.4). Catalysed by adenosine deaminase: Caur_0504, Caur_3337.
5) Inosine <=> Hypoxanthine. Inosine + Orthophosphate <=> Hypoxanthine + alpha-D-Ribose 1-phosphate (R01863, EC 2.4.2.1). Catalysed by purine-nucleoside phosphorylase: Caur_2926.
6) Hypoxanthine => Xanthine. Reaction R01768 or R01769. No gene is listed for this step.
7) Xanthine => Urate. Reaction R02103 or R02107. No gene is listed for this step.

[Guanine ribonucleotide degradation, GMP => Urate (module M00959, partly present)]
1) GMP => Guanosine. GMP + H2O <=> Guanosine + Orthophosphate (R01227, EC 3.1.3.5). Catalysed by 5'/3'-nucleotidase: Caur_2681, Caur_3807; 5'-nucleotidase / UDP-sugar diphosphatase: Caur_3261.
2) Guanosine <=> Guanine. Guanosine + Orthophosphate <=> Guanine + alpha-D-Ribose 1-phosphate (R02147, EC 2.4.2.1). Catalysed by purine-nucleoside phosphorylase: Caur_2926.
3) Guanine => Xanthine. Reaction R01676. No gene is listed for this step.
4) Xanthine => Urate. Reaction R02103 or R02107. No gene is listed for this step.

[Further reactions]
D-Ribose 5-phosphate => 5-Phospho-alpha-D-ribose 1-diphosphate. ATP + D-Ribose 5-phosphate <=> AMP + 5-Phospho-alpha-D-ribose 1-diphosphate (R01049, EC 2.7.6.1). Catalysed by ribose-phosphate pyrophosphokinase: Caur_2197, Caur_3604.
1-(5'-Phosphoribosyl)-5-amino-4-imidazolecarboxamide <=> 5-Amino-4-imidazolecarboxyamide. 1-(5'-Phosphoribosyl)-5-amino-4-imidazolecarboxamide + Diphosphate <=> 5-Amino-4-imidazolecarboxyamide + 5-Phospho-alpha-D-ribose 1-diphosphate (R04378, EC 2.4.2.7). Catalysed by adenine phosphoribosyltransferase: Caur_0273.
Hypoxanthine => IMP. IMP + Diphosphate <=> Hypoxanthine + 5-Phospho-alpha-D-ribose 1-diphosphate (R01132, EC 2.4.2.8). Catalysed by hypoxanthine phosphoribosyltransferase: Caur_2039.
Adenine <=> Deoxyadenosine. Deoxyadenosine + Orthophosphate <=> Adenine + 2-Deoxy-D-ribose 1-phosphate (R02557, EC 2.4.2.1). Catalysed by purine-nucleoside phosphorylase: Caur_2926.
dAMP <=> dADP. ATP + dAMP <=> ADP + dADP (R01547, EC 2.7.4.3). Catalysed by adenylate kinase: Caur_2390, Caur_2957.
dAMP <=> Deoxyadenosine. dAMP + H2O <=> Deoxyadenosine + Orthophosphate (R02088, EC 3.1.3.5). Catalysed by 5'/3'-nucleotidase: Caur_2681, Caur_3807; 5'-nucleotidase / UDP-sugar diphosphatase: Caur_3261.
Deoxyadenosine => Deoxyinosine. Deoxyadenosine + H2O <=> Deoxyinosine + Ammonia (R02556, EC 3.5.4.4). Catalysed by adenosine deaminase: Caur_0504, Caur_3337.
Deoxyinosine <=> Hypoxanthine. Deoxyinosine + Orthophosphate <=> Hypoxanthine + 2-Deoxy-D-ribose 1-phosphate (R02748, EC 2.4.2.1). Catalysed by purine-nucleoside phosphorylase: Caur_2926.
AMP <=> Adenine. AMP + Diphosphate <=> Adenine + 5-Phospho-alpha-D-ribose 1-diphosphate (R00190, EC 2.4.2.7). Catalysed by adenine phosphoribosyltransferase: Caur_0273.
Adenosine <=> AMP. ATP + Adenosine <=> ADP + AMP (R00185, EC 2.7.1.20). Catalysed by adenosine kinase: Caur_3023.
Adenosine <=> Adenine. Adenosine + Orthophosphate <=> Adenine + alpha-D-Ribose 1-phosphate (R01561, EC 2.4.2.1). Catalysed by purine-nucleoside phosphorylase: Caur_2926.
Xanthine => Xanthosine 5'-phosphate. Xanthosine 5'-phosphate + Diphosphate <=> Xanthine + 5-Phospho-alpha-D-ribose 1-diphosphate (R02142, EC 2.4.2.22, 2.4.2.8). Catalysed by hypoxanthine phosphoribosyltransferase: Caur_2039; xanthine phosphoribosyltransferase: Caur_1419.
Xanthosine 5'-phosphate => Xanthosine. Xanthosine 5'-phosphate + H2O <=> Xanthosine + Orthophosphate (R02719, EC 3.1.3.5). Catalysed by 5'/3'-nucleotidase: Caur_2681, Caur_3807; 5'-nucleotidase / UDP-sugar diphosphatase: Caur_3261.
Xanthosine <=> Xanthine. Xanthosine + Orthophosphate <=> Xanthine + alpha-D-Ribose 1-phosphate (R02297, EC 2.4.2.1). Catalysed by purine-nucleoside phosphorylase: Caur_2926.
ADP => P1,P4-Bis(5'-adenosyl)tetraphosphate. ADP + ATP <=> Orthophosphate + P1,P4-Bis(5'-adenosyl)tetraphosphate (R00126, EC 2.7.7.53). Catalysed by ATP adenylyltransferase: Caur_0728.
Guanine => GMP. GMP + Diphosphate <=> Guanine + 5-Phospho-alpha-D-ribose 1-diphosphate (R01229, EC 2.4.2.22, 2.4.2.8). Catalysed by hypoxanthine phosphoribosyltransferase: Caur_2039; xanthine phosphoribosyltransferase: Caur_1419.
dGTP => dGMP. dGTP + H2O <=> dGMP + Diphosphate (R01855, EC 3.6.1.-). Catalysed by XTP/dITP diphosphohydrolase: Caur_0490.
dGMP <=> Deoxyguanosine. dGMP + H2O <=> Deoxyguanosine + Orthophosphate (R01968, EC 3.1.3.5). Catalysed by 5'/3'-nucleotidase: Caur_2681, Caur_3807; 5'-nucleotidase / UDP-sugar diphosphatase: Caur_3261.
dGMP <=> dGDP. ATP + dGMP <=> ADP + dGDP (R02090, EC 2.7.4.8). Catalysed by guanylate kinase: Caur_1555.
N6-Succino-2-amino-2'-deoxyadenylate => dZMP. N6-Succino-2-amino-2'-deoxyadenylate <=> dZMP + Fumarate (R12851, EC 4.3.2.2). Catalysed by adenylosuccinate lyase: Caur_1166.
dZMP => dZDP. dZMP + ATP <=> dZDP + ADP (R12852, EC 2.7.4.8). Catalysed by guanylate kinase: Caur_1555.
dZDP => dZTP. dZDP + ATP <=> dZTP + ADP (R12853, EC 2.7.4.6). Catalysed by nucleoside-diphosphate kinase: Caur_0697.
Deoxyguanosine <=> Guanine. Deoxyguanosine + Orthophosphate <=> Guanine + 2-Deoxy-D-ribose 1-phosphate (R01969, EC 2.4.2.1). Catalysed by purine-nucleoside phosphorylase: Caur_2926.
dGTP => Deoxyguanosine. dGTP + H2O <=> Deoxyguanosine + Triphosphate (R01856, EC 3.1.5.1). Catalysed by dGTPase: Caur_2915.
GTP => Guanosine 3'-diphosphate 5'-triphosphate. ATP + GTP <=> AMP + Guanosine 3'-diphosphate 5'-triphosphate (R00429, EC 2.7.6.5). Catalysed by GTP diphosphokinase / guanosine-3',5'-bis(diphosphate) 3'-diphosphatase: Caur_1440.
Guanosine 3'-diphosphate 5'-triphosphate <=> Guanosine 3',5'-bis(diphosphate). Guanosine 3'-diphosphate 5'-triphosphate + H2O <=> Guanosine 3',5'-bis(diphosphate) + Orthophosphate (R03409, EC 3.6.1.11, 3.6.1.40). Catalysed by exopolyphosphatase / guanosine-5'-triphosphate,3'-diphosphate pyrophosphatase: Caur_3425.
Guanosine 3',5'-bis(diphosphate) <=> GDP. Guanosine 3',5'-bis(diphosphate) + H2O <=> GDP + Diphosphate (R00336, EC 3.1.7.2). Catalysed by GTP diphosphokinase / guanosine-3',5'-bis(diphosphate) 3'-diphosphatase: Caur_1440.
IDP <=> ITP. ATP + IDP <=> ADP + ITP (R00722, EC 2.7.4.6). Catalysed by nucleoside-diphosphate kinase: Caur_0697.
ITP => IMP. ITP + H2O <=> IMP + Diphosphate (R00720, EC 3.6.1.66). Catalysed by XTP/dITP diphosphohydrolase: Caur_0490.
alpha-D-Ribose 1-phosphate <=> D-Ribose 5-phosphate (R01057, EC 5.4.2.2). Catalysed by phosphomannomutase / phosphoglucomutase: Caur_1516.
XTP => Xanthosine 5'-phosphate. XTP + H2O <=> Xanthosine 5'-phosphate + Diphosphate (R02720, EC 3.6.1.66). Catalysed by XTP/dITP diphosphohydrolase: Caur_0490.
dIDP <=> dITP. ATP + dIDP <=> ADP + dITP (R03530, EC 2.7.4.6). Catalysed by nucleoside-diphosphate kinase: Caur_0697.
dITP => 2'-Deoxyinosine 5'-phosphate. dITP + H2O <=> 2'-Deoxyinosine 5'-phosphate + Diphosphate (R03531, EC 3.6.1.66). Catalysed by XTP/dITP diphosphohydrolase: Caur_0490.
3'-AMP => Adenosine. 3'-AMP + H2O <=> Adenosine + Orthophosphate (R01562, EC 3.1.3.6). Catalysed by 5'/3'-nucleotidase: Caur_2681, Caur_3807.
Guanosine 3'-phosphate => Guanosine. Guanosine 3'-phosphate + H2O <=> Guanosine + Orthophosphate (R02148, EC 3.1.3.6). Catalysed by 5'/3'-nucleotidase: Caur_2681, Caur_3807.
Sulfate => Adenylyl sulfate. ATP + Sulfate <=> Diphosphate + Adenylyl sulfate (R00529, EC 2.7.7.4). Catalysed by sulfate adenylyltransferase: Caur_0690, Caur_2113.
Adenylyl sulfate => 3'-Phosphoadenylyl sulfate. ATP + Adenylyl sulfate <=> ADP + 3'-Phosphoadenylyl sulfate (R00509, EC 2.7.1.25). Catalysed by adenylylsulfate kinase: Caur_0692.
Adenylyl sulfate => P1,P4-Bis(5'-adenosyl)tetraphosphate. Adenylyl sulfate + ATP <=> Sulfate + P1,P4-Bis(5'-adenosyl)tetraphosphate (R01618, EC 2.7.7.53). Catalysed by ATP adenylyltransferase: Caur_0728.

[Modules complete in this genome]
De novo purine biosynthesis, PRPP + glutamine => IMP (M00048)
Adenine ribonucleotide biosynthesis, IMP => ADP,ATP (M00049)
Guanine ribonucleotide biosynthesis, IMP => GDP,GTP (M00050)
Deoxyribonucleotide biosynthesis, ADP/GDP/CDP/UDP => dATP/dGTP/dCTP/dUTP (M00053)
PRPP biosynthesis, ribose-5P => PRPP (M00005)
